One subsystem of Path2Models BMID000000140827, a genome-scale metabolic model of Sulfurovum sp. (strain NBC37-1): 1 reaction and 4 genes.
The model assigns no subsystems; reactions are grouped by the KEGG pathway of their KEGG reaction, so a group may be only a fragment of its pathway. Arrows are two-way because the pipeline did not curate directions.

reaction | equation | compartment | EC | gene rule | PMID
(1S,2R)-1-C-(indol-3-yl)glycerol 3-phosphate D-glyceraldehyde-3-phosphate-lyase | indole + D-glyceraldehyde 3-phosphate <-> (1S,2R)-1-C-(indol-3-yl)glycerol 3-phosphate(2-) | intracellular | 4.1.2.8, 4.2.1.20 | SUN_2098 or MetaCyc_GH25_667_MONOMER or MetaCyc_GH25_1844_MONOMER or MetaCyc_GH25_2131_MONOMER | -

Genes: SUN_2098, MetaCyc_GH25_667_MONOMER, MetaCyc_GH25_1844_MONOMER, MetaCyc_GH25_2131_MONOMER

Subsystem: Benzoxazinoid biosynthesis